# RNA processing > RNA modification > mRNA methylation > N6-methyladenosine methylation reading

Organism: Glycine max
Source: MapMan bin assignment (MapMan store resource 533)

RNA processing > RNA modification > mRNA methylation > N6-methyladenosine methylation reading > methylation reader (ECT) (15):
glyma.09g031200, LOC100818167, LOC100800887, LOC100816860, LOC100807919, glyma.12g167200, LOC100779278, LOC100819200, LOC100789473, LOC100784464, LOC100777489, LOC100818027, LOC100803547, LOC100791190, LOC100812429

Identifier: 16.2.5.2
Parent bin: RNA processing > RNA modification > mRNA methylation
Child terms with annotated genes: RNA processing > RNA modification > mRNA methylation > N6-methyladenosine methylation reading > methylation reader (ECT) (15)
